Psen1
Organism: Rattus norvegicus (translated from human by orthology)
Evidence: text mining, prediction, high-throughput screens or automatic expansion of pathway diagrams; not curated as such by hand
Identifier: P97887
Protein name: Presenilin-1

Text-mined or predicted regulation:
1. A6JJR8 acts on Psen1 [NetworKIN; PMID 17570479]
2. Csnk1d (Casein kinase I isoform delta) acts on Psen1 [NetworKIN; PMID 17570479]
3. Zfp46 induces transcription of Psen1 [ExTRI; PMID 20036849, 22607268]
4. A0A8I5ZRK0 induces transcription of Psen1 [ExTRI; PMID 17489097]
5. A6JNM5 induces transcription of Psen1 [ExTRI; PMID 10533070]
6. Atf4 (Cyclic AMP-dependent transcription factor ATF-4) induces transcription of Psen1 [ExTRI; PMID 17141186]
7. Id1 (DNA-binding protein inhibitor ID-1) induces transcription of Psen1 [ExTRI; PMID 19920078]
8. Myod1 induces transcription of Psen1 [ExTRI; PMID 19920078]
9. Rbpj represses transcription of Psen1 [TFactS, DoRothEA confidence D; PMID 12960155]
10. Ssrp1 (FACT complex subunit SSRP1) induces transcription of Psen1 [ExTRI; PMID 18374905]
11. Zfhx2 induces transcription of Psen1 [ExTRI; PMID 17489097]
12. Transcription factors without a cited paper, each regulates transcription of Psen1: A0A8I5ZMQ8, Egr1, Esr1, Hnf4a, Spi1 [PAZAR, DoRothEA confidence D]; Bmal1 [ReMap, DoRothEA confidence D]; Gata2 [HOCOMOCO, PAZAR, DoRothEA confidence C]
13. Phosphorylation at Thr355 by A6JJR8 [KEA; PMID 17570479]
14. Phosphorylation at Ser398 by Gsk3b [Sparser; PMID 31892243]